Organism: Drosophila melanogaster

Inferred computationally, by protein orthology, from the curated human pathway; names of forms and residue numbers follow that pathway's proteins.

Steps in order:

1. CSNK2-mediated phosphorylation of DVL
Reaction: ATP + dsh(1-695) → ADP + phospho-dsh(1-695) {O-phospho-L-serine}
Location: cytosol
Catalysed by: Casein kinase II, protein serine/threonine kinase activity (EC 2.7.11.-)
Where:
  Casein kinase II = complex of 2 CSNK2(A1:A1/A1:A2/A2:A2), 2 CkIIbeta
  CSNK2(A1:A1/A1:A2/A2:A2) = any of CSNK2A1 dimer, CSNK2A2 dimer, CSNK2A1:CSNK2A2
  CSNK2A1 dimer = complex of 2 CSNK2A1 (CkIIalpha)
  CSNK2A2 dimer = complex of 2 CSNK2A2 (CkIIalpha)
  CSNK2A1:CSNK2A2 = complex of CSNK2A2 (CkIIalpha), CSNK2A1 (CkIIalpha)
PMID: 9192851, 10698942, 21285348, 9214626, 7744250
Next: step 2

2. WNT signaling stimulates CSNK1-dependent phosphorylation of DVL
Reaction: ATP + phospho-dsh(1-695) {O-phospho-L-serine} → phospho-dsh(1-695) {2 x phosphorylated residue} + ADP
Location: cytosol
Catalysed by: CSNK1E (dco), protein serine/threonine kinase activity (EC 2.7.11.-)
PMID: 12556519, 11425858, 16965538, 11818547, 21285348, 10517632, 10535959
Next: step 3

3. Phosphorylated DVL recruits PIP5K1B to the plasma membrane
Reaction: Homologues of PIP5K1B + phospho-dsh(1-695) {2 x phosphorylated residue} → ppDVL:PIP5K1B
Location: cytosol
Where:
  Homologues of PIP5K1B = any of PIP5K59B(1-540), sktl(1-540)
  ppDVL:PIP5K1B = complex of Homologues of PIP5K1B, phospho-dsh(1-695) {2 x phosphorylated residue}
PMID: 18772438
Next: step 4

4. DVL-associated PIP5K1B phosphorylates PI4P to PI(4,5)P2
Reaction: ATP [cytosol] + PI4P [plasma membrane] → PIP2 [plasma membrane] + ADP [cytosol]
Catalysed by: ppDVL:PIP5K1B [cytosol], 1-phosphatidylinositol-4-phosphate 5-kinase activity (EC 2.7.1.68)
Where:
  PI4P = 1-phosphatidyl-1D-myo-inositol 4-phosphate
  PIP2 = 1-phosphatidyl-1D-myo-inositol 4,5-bisphosphate(5-)
PMID: 15459103, 19561074, 18772438, 17569865

Participating genes (6): CkIIalpha, CkIIbeta, PIP5K59B, dco, dsh, sktl

Name of the pathway: WNT mediated activation of DVL
Reactome R-DME-201688

Parent pathway: TCF dependent signaling in response to WNT

PMID: 19561074, 10990458, 20006983, 9214626, 15459103, 22017973, 14636582, 11433294, 15935773, 17529994, 18093802, 11336703, 18772438